Peptidyl-diphthamide biosynthesis in Aspergillus novoparasiticus

Class: Protein modification. Proteins placed by automatic annotation (unreviewed entries).

Member: 2-(3-amino-3-carboxypropyl)histidine synthase (EC 2.5.1.108). Genes: BDV33DRAFT_128859 (A0A5N6ELZ5)
  L-histidyl-[translation elongation factor 2] + S-adenosyl-L-methionine = 2-[(3S)-amino-3-carboxypropyl]-L-histidyl-[translation elongation factor 2] + S-methyl-5'-thioadenosine + H(+) [RHEA:36783]
Member: diphthine methyl ester synthase (EC 2.1.1.314). Genes: BDV33DRAFT_30628 (A0A5N6F260)
  2-[(3S)-amino-3-carboxypropyl]-L-histidyl-[translation elongation factor 2] + 4 S-adenosyl-L-methionine = diphthine methyl ester-[translation elongation factor 2] + 4 S-adenosyl-L-homocysteine + 3 H(+) [RHEA:42652]
Member. Genes: BDV33DRAFT_209260 (A0A5N6EAZ3)
  2 [3Fe-4S](0)-[protein] + 2 Fe(2+)-[Dph3] + NADH = 2 [4Fe-4S](1+)-[protein] + 2 [Dph3] + NAD(+) + H(+) [RHEA:71239]
  [3Fe-4S](1+)-[protein] + Fe(2+)-[Dph3] = [3Fe-4S](0)-[protein] + Fe(3+)-[Dph3] [RHEA:71235]
Other members. Genes: BDV33DRAFT_166611 (A0A5N6F3Q4)
